Carbapenem biosynthesis - Deinococcus actinosclerus
KEGG pathway dab00332
Organism: Deinococcus actinosclerus (Prokaryotes > Bacteria > Deinococcota > Deinococcus)
Genes are placed on KEGG's reference pathway by orthology. The organism may not use every step.
Class: Metabolism > Biosynthesis of other secondary metabolites

Carbapenems are broad-spectrum beta-lactam antibiotics, which are often considered as the antibiotics of last resort. A naturally occurring carbapenem, thienamycin, was first discovered in Streptomyces cattleya. This diagram shows how a simple carbapenem, carbapenem-3-carboxylate, is synthesized from malonyl-CoA and pyrroline-5-carboxylate. For structurally complex carbapenems, such as thienamycin, olivanic acid, epi-thienamycin and carbapenems of the OA-6129 group, uncertainty remains about the mechanism and timing for the inversion of the C-5 carbapenam bridgehead, the desaturation of the C-2/C-3 bond and the attachment of the C-2 and C-6 side chains.

Reactions
  L-Glutamate => L-Glutamyl 5-phosphate. ATP + L-Glutamate <=> ADP + L-Glutamyl 5-phosphate (R00239, EC 2.7.2.11). Catalysed by glutamate 5-kinase: AUC44_09610.
  L-Glutamyl 5-phosphate => L-Glutamate 5-semialdehyde. L-Glutamate 5-semialdehyde + Orthophosphate + NADP+ <=> L-Glutamyl 5-phosphate + NADPH + H+ (R03313, EC 1.2.1.41). Catalysed by glutamate-5-semialdehyde dehydrogenase: AUC44_04950.

Compounds on the reference map, across all species
CoA; L-Glutamate; Malonyl-CoA; L-Cysteine; L-Proline; Pantetheine; Pantetheine 4'-phosphate; L-Glutamate 5-semialdehyde; L-Glutamyl 5-phosphate; (S)-1-Pyrroline-5-carboxylate; Thienamycin; (5R)-Carbapen-2-em-3-carboxylate; Epithienamycin E; (2S,5S)-trans-Carboxymethylproline; (3S,5S)-Carbapenam-3-carboxylic acid; 8-Dehydroxythienamycin; Northienamycin; OA-6129 B1; OA-6129 B2; N-Acetylthienamycin; Epithienamycin F; OA-6129 A; OA-6129 C; MM 4550; Deacetylepithienamycin F; C20817; C20818; C20819; 2,3-Dihydrothienamycin; C20821; C20822; C20823

Related pathways
  Arginine and proline metabolism
